# Vesicle trafficking > endomembrane trafficking > PI3-kinase vesicle nucleation complex I/II > ATG14 complex-I component

Organism: Ostreococcus lucimarinus
Source: MapMan bin assignment (Mercator4 X4, Ensembl Plants 39)

Genes assigned to this bin (1):
- OSTLU_18276 (hypothetical protein)

Identifier: 22.6.1.5
Parent bin: Vesicle trafficking > endomembrane trafficking > PI3-kinase vesicle nucleation complex I/II
